Tetrahydrofolate biosynthesis in Chloracidobacterium thermophilum B

Class: Cofactor biosynthesis. Proteins placed by automatic annotation (unreviewed entries).

Sub-pathway: 7,8-dihydrofolate from 2-amino-4-hydroxy-6-hydroxymethyl-7,8-dihydropteridine diphosphate and 4-aminobenzoate
Step 1 of 2: dihydropteroate synthase (EC 2.5.1.15). Genes: Cabther_A0328 (G2LE32)
  (7,8-dihydropterin-6-yl)methyl diphosphate + 4-aminobenzoate = 7,8-dihydropteroate + diphosphate [RHEA:19949]

Not placed at a step:
Other members. Genes: Cabther_A1724 (G2LDL0)
